Entner-Doudoroff pathway in Citromicrobium JL477

Genome GCF_001304795.1 (Alphaproteobacteria); 1 of 1 orthologous groups present.

- Eda, 2-keto-3-deoxy-6-phosphogluconate aldolase (COG0800; EC 4.1.2.14): WG74_RS05365 (WP_010235001.1, 202 aa)
